Organism: Leptonema illini DSM 21528. Proteins placed by automatic annotation (unreviewed entries).

Member: UDP-3-O-(3-hydroxymyristoyl)glucosamine N-acyltransferase (EC 2.3.1.191). Genes: lpxD (Lepil_3303, H2CH90)
  a UDP-3-O-[(3R)-3-hydroxyacyl]-alpha-D-glucosamine + a (3R)-hydroxyacyl-[ACP] = a UDP-2-N,3-O-bis[(3R)-3-hydroxyacyl]-alpha-D-glucosamine + holo-[ACP] + H(+) [RHEA:53836]

Pathway: LPS lipid A biosynthesis (bacterial outer membrane biogenesis) in Leptonema illini DSM 21528.
